Glycerophospholipid metabolism in Bacteroides fragilis str 3986 T B 9
Subsystem of AGORA2 Bacteroides fragilis str 3986 T B 9, a genome-scale metabolic model of Bacteroides fragilis str 3986 T B 9, version 2.01. It holds 114 reactions and 18 genes.

1. 1-tetradecanoyl-sn-glycerol 3-phosphate O-acyltransferase (n-C12:0), EC 2.3.1.51
   1-acyl-sn-glycerol 3-phosphate(2-) + Dodecanoyl-ACP (n-C12:0ACP) => acyl carrier protein + 1,2-didodecanoyl-sn-glycerol 3-phosphate  (cytosol)
   Genes: M083_RS06565 or M083_RS08540

2. 2-methylbutanoyl-CoA[acyl-carrier-protein] transferase, EC 2.3.1.180
   2-methylbutanoyl-CoA(4-) + acyl carrier protein <=> 2-methylbutanoyl-ACP,2-methylbutyryl-ACP + CoA  (cytosol)
   Genes: M083_RS11340

3. 14-methyl-hexa-decanoyl-ACP[acyl-carrier-protein] transferase, EC 2.3.1.180
   14-methyl-hexa-decanoyl-ACP + CoA <=> acyl carrier protein + fa12coa,Anteiso-C17:0 CoA Anteisoheptadecanoyl-CoA  (cytosol)
   Genes: M083_RS11340

4. 12-methyl-tetra-decanoyl-ACP[acyl-carrier-protein] transferase, EC 2.3.1.180
   12-methyl-tetra-decanoyl-ACP + CoA <=> acyl carrier protein + fa4coa,Anteiso-C15:0 CoA Anteisopentadecanoyl-CoA  (cytosol)
   Genes: M083_RS11340

5. 2-methylpropionyl-CoA[acyl-carrier-protein] transferase, EC 2.3.1.180
   acyl carrier protein + isobutyryl-CoA(4-) <=> 2-methylpropionyl-ACP,isobutyryl-ACP + CoA  (cytosol)
   Genes: M083_RS11340

6. 14-methyl-pentadecanoyl-ACP[acyl-carrier-protein] transferase, EC 2.3.1.180
   14-methyl-pentadecanoyl-ACP + CoA <=> acyl carrier protein + fa6coa,Iso-C16:0 CoA Isohexadecanoyl-CoA  (cytosol)
   Genes: M083_RS11340

7. 15-methyl-hexa-decanoyl-ACP[acyl-carrier-protein] transferase, EC 2.3.1.180
   15-methyl-hexa-decanoyl-ACP + CoA <=> acyl carrier protein + fa11coa, Iso-C17:0 CoA Isoheptadecanoyl-CoA  (cytosol)
   Genes: M083_RS11340

8. 13-methyl-tetra-decanoyl-ACP[acyl-carrier-protein] transferase, EC 2.3.1.180
   13-methyl-tetra-decanoyl-ACP + CoA <=> acyl carrier protein + fa3coa,Iso-C15:0 CoA Isopentadecanoyl-CoA  (cytosol)
   Genes: M083_RS11340

9. 12-methyl-tridecanoyl-ACP[acyl-carrier-protein] transferase, EC 2.3.1.180
   12-methyl-tridecanoyl-ACP + CoA <=> acyl carrier protein + fa1coa,Iso-C14:0 CoA Isotetradecanoyl-CoA  (cytosol)
   Genes: M083_RS11340

10. 3-methylbutanoyl-CoA[acyl-carrier-protein] transferase, EC 2.3.1.180
   acyl carrier protein + Isovaleryl-CoA <=> 3-methylbutanoyl-ACP,isovaleryl-ACP + CoA  (cytosol)
   Genes: M083_RS11340

11. hexadecanoyl-ACP[acyl-carrier-protein] transferase, EC 2.3.1.180
   CoA + Palmitoyl-ACP (n-C16:0ACP) <=> acyl carrier protein + Palmitoyl-CoA (n-C16:0CoA)  (cytosol)
   Genes: M083_RS11340

12. stearyl-ACP[acyl-carrier-protein] transferase, EC 2.3.1.180
   CoA + Octadecanoyl-ACP (n-C18:0ACP) <=> acyl carrier protein + Stearoyl-CoA (n-C18:0CoA)  (cytosol)
   Genes: M083_RS11340

13. tetradecanoyl-ACP[acyl-carrier-protein] transferase, EC 2.3.1.180
   CoA + Myristoyl-ACP (n-C14:0ACP) <=> acyl carrier protein + Tetradecanoyl-CoA (n-C14:0CoA)  (cytosol)
   Genes: M083_RS11340

14. myristoyl-1-acylglycerol-3-phosphate O-acyltransferase, EC 2.3.1.51
   1-tetradecanoyl-sn-glycerol 3-phosphate + Tetradecanoyl-CoA (n-C14:0CoA) => CoA + 1,2-ditetradecanoyl-sn-glycerol 3-phosphate  (cytosol)
   Genes: M083_RS08540 or M083_RS06565

15. CDP-diacylglycerol synthetase (n-C14:0), EC 2.7.7.41
   CTP + H+ + 1,2-ditetradecanoyl-sn-glycerol 3-phosphate => CDP-1,2-ditetradecanoylglycerol + Diphosphate  (cytosol)
   Genes: M083_RS06560 or M083_RS17795

16. Phosphatidylglycerol synthase (n-C14:0), EC 2.7.8.5
   CDP-1,2-ditetradecanoylglycerol + Glycerol 3-phosphate => CMP + H+ + Phosphatidylglycerophosphate (ditetradecanoyl, n-C14:0)  (cytosol)
   Genes: M083_RS06555

17. Phosphatidylserine syntase (n-C14:0), EC 2.7.8.8
   CDP-1,2-ditetradecanoylglycerol + L-serine => CMP + H+ + phosphatidylserine (ditetradecanoyl, n-C14:0)  (cytosol)
   Genes: M083_RS18235

18. Phosphatidylserine decarboxylase (n-C14:0), EC 4.1.1.65
   H+ + phosphatidylserine (ditetradecanoyl, n-C14:0) => CO2 + phosphatidylethanolamine (ditetradecanoyl, n-C14:0)  (cytosol)
   Genes: M083_RS18230

19. stearoyl-1-acylglycerol-3-phosphate O-acyltransferase, EC 2.3.1.51
   1-octadecanoyl-sn-glycerol 3-phosphate + Stearoyl-CoA (n-C18:0CoA) => CoA + 1,2-dioctadecanoyl-sn-glycerol 3-phosphate  (cytosol)
   Genes: M083_RS06565 or M083_RS08540

20. CDP-diacylglycerol synthetase (n-C18:0), EC 2.7.7.41
   CTP + H+ + 1,2-dioctadecanoyl-sn-glycerol 3-phosphate => CDP-1,2-dioctadecanoylglycerol + Diphosphate  (cytosol)
   Genes: M083_RS06560 or M083_RS17795

21. Phosphatidylglycerol synthase (n-C18:0), EC 2.7.8.5
   CDP-1,2-dioctadecanoylglycerol + Glycerol 3-phosphate => CMP + H+ + Phosphatidylglycerophosphate (dioctadecanoyl, n-C18:0)  (cytosol)
   Genes: M083_RS06555

22. phosphatidylglycerol phosphate phosphatase (n-C18:0), EC 3.1.3.27
   H2O + Phosphatidylglycerophosphate (dioctadecanoyl, n-C18:0) => Phosphatidylglycerol (dioctadecanoyl, n-C18:0) + phosphate  (cytosol)

23. stearoyl-cardiolipin synthase, EC 2.7.8.-
   2 Phosphatidylglycerol (dioctadecanoyl, n-C18:0) <=> cardiolipin (tetraoctadecanoyl, n-C18:0) + Glycerol  (cytosol)
   Genes: M083_RS05955 or M083_RS17920

24. myristoyl-cardiolipin synthase, EC 2.7.8.-
   2 Phosphatidylglycerol (ditetradecanoyl, n-C14:0) <=> cardiolipin (tetratetradecanoyl, n-C14:0) + Glycerol  (cytosol)
   Genes: M083_RS05955 or M083_RS17920

25. palmitoyl-cardiolipin synthase, EC 2.7.8.-
   2 Phosphatidylglycerol (dihexadecanoyl, n-C16:0) <=> cardiolipin (tetrahexadecanoyl, n-C16:0) + Glycerol  (cytosol)
   Genes: M083_RS05955 or M083_RS17920

26. anteisopentadecanoyl-cardiolipin synthase, EC 2.7.8.-
   2 Phosphatidylglycerol (12-methyl-tetradecanoyl, anteiso-C15) <=> cardiolipin (12-methyl-tetradecanoyl, anteiso-C15) + Glycerol  (cytosol)
   Genes: M083_RS17920 or M083_RS05955

27. anteisoheptadecanoyl-cardiolipin synthase, EC 2.7.8.-
   2 Phosphatidylglycerol (14-methyl-hexadecanoyl, anteiso-C17) <=> cardiolipin (14-methyl-hexadecanoyl, anteiso-C17) + Glycerol  (cytosol)
   Genes: M083_RS05955 or M083_RS17920

28. isotetradecanoyl-cardiolipin synthase, EC 2.7.8.-
   2 Phosphatidylglycerol (12-methyltridecanoyl, iso-C14) <=> cardiolipin (12-methyl-tridecanoyl, iso-C14) + Glycerol  (cytosol)
   Genes: M083_RS17920 or M083_RS05955

29. isopentadecanoyl-cardiolipin synthase, EC 2.7.8.-
   2 Phosphatidylglycerol (13-methyltetradecanoyl, iso-C15) <=> cardiolipin (13-methyl-tetradecanoyl, iso-C15) + Glycerol  (cytosol)
   Genes: M083_RS05955 or M083_RS17920

30. isohexadecanoyl-cardiolipin synthase, EC 2.7.8.-
   2 Phosphatidylglycerol (14-methylpentadecanoyl, iso-C16) <=> cardiolipin (14-methyl-pentadecanoyl, iso-C16) + Glycerol  (cytosol)
   Genes: M083_RS05955 or M083_RS17920

31. isoheptadecanoyl-cardiolipin synthase, EC 2.7.8.-
   2 Phosphatidylglycerol (15-methyl-hexadecanoyl, iso-C17) <=> cardiolipin (15-methyl-hexadecanoyl, iso-C17) + Glycerol  (cytosol)
   Genes: M083_RS05955 or M083_RS17920

32. Phosphatidylserine syntase (n-C18:0), EC 2.7.8.8
   CDP-1,2-dioctadecanoylglycerol + L-serine => CMP + H+ + phosphatidylserine (dioctadecanoyl, n-C18:0)  (cytosol)
   Genes: M083_RS18235

33. Phosphatidylserine decarboxylase (n-C18:0), EC 4.1.1.65
   H+ + phosphatidylserine (dioctadecanoyl, n-C18:0) => CO2 + phosphatidylethanolamine (dioctadecanoyl, n-C18:0)  (cytosol)
   Genes: M083_RS18230

34. palmitoyl-1-acylglycerol-3-phosphate O-acyltransferase, EC 2.3.1.51
   1-hexadecanoyl-sn-glycerol 3-phosphate + Palmitoyl-CoA (n-C16:0CoA) => CoA + 1,2-dihexadecanoyl-sn-glycerol 3-phosphate  (cytosol)
   Genes: M083_RS08540 or M083_RS06565

35. CDP-diacylglycerol synthetase (n-C16:0), EC 2.7.7.41
   CTP + H+ + 1,2-dihexadecanoyl-sn-glycerol 3-phosphate => CDP-1,2-dihexadecanoylglycerol + Diphosphate  (cytosol)
   Genes: M083_RS06560 or M083_RS17795

36. Phosphatidylglycerol synthase (n-C16:0), EC 2.7.8.5
   CDP-1,2-dihexadecanoylglycerol + Glycerol 3-phosphate => CMP + H+ + Phosphatidylglycerophosphate (dihexadecanoyl, n-C16:0)  (cytosol)
   Genes: M083_RS06555

37. Phosphatidylserine syntase (n-C16:0), EC 2.7.8.8
   CDP-1,2-dihexadecanoylglycerol + L-serine => CMP + H+ + phosphatidylserine (dihexadecanoyl, n-C16:0)  (cytosol)
   Genes: M083_RS18235

38. Phosphatidylserine decarboxylase (n-C16:0), EC 4.1.1.65
   H+ + phosphatidylserine (dihexadecanoyl, n-C16:0) => CO2 + phosphatidylethanolamine (dihexadecanoyl, n-C16:0)  (cytosol)
   Genes: M083_RS18230

39. isotetradecanoyl-1-acylglycerol-3-phosphate O-acyltransferase, EC 2.3.1.51
   1-isotetradecanoyl-sn-glycerol 3-phosphate (12-methyl-tridecanoyl, iso-C14) + fa1coa,Iso-C14:0 CoA Isotetradecanoyl-CoA => CoA + H+ + 1,2-diisotetradecanoyl-sn-glycerol 3-phosphate (12-methyl-tridecanoyl, iso-C14)  (cytosol)
   Genes: M083_RS06565 or M083_RS08540

40. isotetradecanoyl-phosphatidate cytidylyltransferase, EC 2.7.7.41
   CTP + H+ + 1,2-diisotetradecanoyl-sn-glycerol 3-phosphate (12-methyl-tridecanoyl, iso-C14) => CDP-1,2-diisotetradecanoylglycerol (12-methyl-tridecanoyl, iso-C14) + Diphosphate  (cytosol)
   Genes: M083_RS17795 or M083_RS06560

41. isotetradecanoyl-CDPdiacylglycerolsn-glycerol-3-phosphate 3-phosphatidyltransferase, EC 2.7.8.5
   CDP-1,2-diisotetradecanoylglycerol (12-methyl-tridecanoyl, iso-C14) + Glycerol 3-phosphate => CMP + H+ + Phosphatidylglycerophosphate (12-methyltridecanoyl, iso-C14)  (cytosol)
   Genes: M083_RS06555

42. isotetradecanoyl-CDPdiacylglycerol-serine O-phosphatidyltransferase, EC 2.7.8.8
   CDP-1,2-diisotetradecanoylglycerol (12-methyl-tridecanoyl, iso-C14) + L-serine => CMP + H+ + Phosphatidylserine (12-methyl-tridecanoyl, iso-C14)  (cytosol)
   Genes: M083_RS18235

43. isotetradecanoyl-phosphatidylserine decarboxylase, EC 4.1.1.65
   H+ + Phosphatidylserine (12-methyl-tridecanoyl, iso-C14) => CO2 + Phosphatidylethanolamine (12-methyl-tridecanoyl, iso-C14)  (cytosol)
   Genes: M083_RS18230

44. isopentadecanoyl-1-acylglycerol-3-phosphate O-acyltransferase, EC 2.3.1.51
   1-isopentadecanoyl-sn-glycerol 3-phosphate (13-methyl-tetradecanoyl, iso-C15) + fa3coa,Iso-C15:0 CoA Isopentadecanoyl-CoA => CoA + H+ + 1,2-diisopentadecanoyl-sn-glycerol 3-phosphate (13-methyl-tetradecanoyl, iso-C15)  (cytosol)
   Genes: M083_RS06565 or M083_RS08540

45. isopentadecanoyl-phosphatidate cytidylyltransferase, EC 2.7.7.41
   CTP + H+ + 1,2-diisopentadecanoyl-sn-glycerol 3-phosphate (13-methyl-tetradecanoyl, iso-C15) => CDP-1,2-diisopentadecanoylglycerol (13-methyl-tetradecanoyl, iso-C15) + Diphosphate  (cytosol)
   Genes: M083_RS06560 or M083_RS17795

46. isopentadecanoyl-CDPdiacylglycerolsn-glycerol-3-phosphate 3-phosphatidyltransferase, EC 2.7.8.5
   CDP-1,2-diisopentadecanoylglycerol (13-methyl-tetradecanoyl, iso-C15) + Glycerol 3-phosphate => CMP + H+ + Phosphatidylglycerophosphate (13-methyltetradecanoyl, iso-C15)  (cytosol)
   Genes: M083_RS06555

47. isopentadecanoyl-CDPdiacylglycerol-serine O-phosphatidyltransferase, EC 2.7.8.8
   CDP-1,2-diisopentadecanoylglycerol (13-methyl-tetradecanoyl, iso-C15) + L-serine => CMP + H+ + Phosphatidylserine (13-methyl-tetradecanoyl, iso-C15)  (cytosol)
   Genes: M083_RS18235

48. isopentadecanoyl-phosphatidylserine decarboxylase, EC 4.1.1.65
   H+ + Phosphatidylserine (13-methyl-tetradecanoyl, iso-C15) => CO2 + Phosphatidylethanolamine (13-methyl-tetradecanoyl, iso-C15)  (cytosol)
   Genes: M083_RS18230

49. isoheptadecanoyl-1-acylglycerol-3-phosphate O-acyltransferase, EC 2.3.1.51
   1-isoheptadecanoyl-sn-glycerol 3-phosphate (15-methyl-hexadecanoyl, iso-C17) + fa11coa, Iso-C17:0 CoA Isoheptadecanoyl-CoA => CoA + 1,2-diisoheptadecanoyl-sn-glycerol 3-phosphate (15-methyl-hexadecanoyl, iso-C17)  (cytosol)
   Genes: M083_RS08540 or M083_RS06565

50. isoheptadecanoyl-phosphatidate cytidylyltransferase, EC 2.7.7.41
   CTP + H+ + 1,2-diisoheptadecanoyl-sn-glycerol 3-phosphate (15-methyl-hexadecanoyl, iso-C17) => CDP-1,2-diisoheptadecanoylglycerol (15-methyl-hexadecanoyl, iso-C17) + Diphosphate  (cytosol)
   Genes: M083_RS06560 or M083_RS17795

51. isoheptadecanoyl-CDPdiacylglycerolsn-glycerol-3-phosphate 3-phosphatidyltransferase, EC 2.7.8.5
   CDP-1,2-diisoheptadecanoylglycerol (15-methyl-hexadecanoyl, iso-C17) + Glycerol 3-phosphate => CMP + H+ + Phosphatidylglycerophosphate (15-methyl-hexadecanoyl, iso-C17)  (cytosol)
   Genes: M083_RS06555

52. isoheptadecanoyl-Phosphatidylglycerophosphate phosphohydrolase, EC 3.1.3.27
   H2O + Phosphatidylglycerophosphate (15-methyl-hexadecanoyl, iso-C17) => Phosphatidylglycerol (15-methyl-hexadecanoyl, iso-C17) + phosphate  (cytosol)

53. isoheptadecanoyl-CDPdiacylglycerol-serine O-phosphatidyltransferase, EC 2.7.8.8
   CDP-1,2-diisoheptadecanoylglycerol (15-methyl-hexadecanoyl, iso-C17) + L-serine => CMP + H+ + Phosphatidylserine (15-methyl-hexadecanoyl, iso-C17)  (cytosol)
   Genes: M083_RS18235

54. isoheptadecanoyl-phosphatidylserine decarboxylase, EC 4.1.1.65
   H+ + Phosphatidylserine (15-methyl-hexadecanoyl, iso-C17) => CO2 + Phosphatidylethanolamine (15-methyl-hexadecanoyl, iso-C17)  (cytosol)
   Genes: M083_RS18230

55. isoheptadecanoyl-glycerol-3-phosphate O-acyltransferase, EC 2.3.1.15
   Glycerol 3-phosphate + fa11coa, Iso-C17:0 CoA Isoheptadecanoyl-CoA => 1-isoheptadecanoyl-sn-glycerol 3-phosphate (15-methyl-hexadecanoyl, iso-C17) + CoA  (cytosol)

56. isohexadecanoyl-1-acylglycerol-3-phosphate O-acyltransferase, EC 2.3.1.51
   1-isohexadecanoyl-sn-glycerol 3-phosphate (14-methyl-pentadecanoyl, iso-C16) + fa6coa,Iso-C16:0 CoA Isohexadecanoyl-CoA => CoA + H+ + 1,2-diisohexadecanoyl-sn-glycerol 3-phosphate (14-methyl-pentadecanoyl, iso-C16)  (cytosol)
   Genes: M083_RS06565 or M083_RS08540

57. isohexadecanoyl-phosphatidate cytidylyltransferase, EC 2.7.7.41
   CTP + H+ + 1,2-diisohexadecanoyl-sn-glycerol 3-phosphate (14-methyl-pentadecanoyl, iso-C16) => CDP-1,2-diisohexadecanoylglycerol (14-methyl-pentadecanoyl, iso-C16) + Diphosphate  (cytosol)
   Genes: M083_RS06560 or M083_RS17795

58. isohexadecanoyl-CDPdiacylglycerolsn-glycerol-3-phosphate 3-phosphatidyltransferase, EC 2.7.8.5
   CDP-1,2-diisohexadecanoylglycerol (14-methyl-pentadecanoyl, iso-C16) + Glycerol 3-phosphate => CMP + H+ + Phosphatidylglycerophosphate (14-methylpentadecanoyl, iso-C16)  (cytosol)
   Genes: M083_RS06555

59. isohexadecanoyl-CDPdiacylglycerol-serine O-phosphatidyltransferase, EC 2.7.8.8
   CDP-1,2-diisohexadecanoylglycerol (14-methyl-pentadecanoyl, iso-C16) + L-serine => CMP + H+ + Phosphatidylserine (14-methyl-pentadecanoyl, iso-C16)  (cytosol)
   Genes: M083_RS18235

60. isohexadecanoyl-phosphatidylserine decarboxylase, EC 4.1.1.65
   H+ + Phosphatidylserine (14-methyl-pentadecanoyl, iso-C16) => CO2 + Phosphatidylethanolamine (14-methyl-pentadecanoyl, iso-C16)  (cytosol)
   Genes: M083_RS18230

61. anteisopentadecanoyl-1-acylglycerol-3-phosphate O-acyltransferase, EC 2.3.1.51
   1-anteisopentadecanoyl-sn-glycerol 3-phosphate (12-methyl-tetradecanoyl, anteiso-C15) + fa4coa,Anteiso-C15:0 CoA Anteisopentadecanoyl-CoA => CoA + H+ + 1,2-dianteisopentadecanoyl-sn-glycerol 3-phosphate (12-methyl-tetradecanoyl, anteiso-C15)  (cytosol)
   Genes: M083_RS06565 or M083_RS08540

62. anteisopentadecanoyl-phosphatidate cytidylyltransferase, EC 2.7.7.41
   CTP + H+ + 1,2-dianteisopentadecanoyl-sn-glycerol 3-phosphate (12-methyl-tetradecanoyl, anteiso-C15) => CDP-1,2-dianteisopentadecanoylglycerol (12-methyl-tetradecanoyl, anteiso-C15) + Diphosphate  (cytosol)
   Genes: M083_RS06560 or M083_RS17795

63. anteisopentadecanoyl-CDPdiacylglycerolsn-glycerol-3-phosphate 3-phosphatidyltransferase, EC 2.7.8.5
   CDP-1,2-dianteisopentadecanoylglycerol (12-methyl-tetradecanoyl, anteiso-C15) + Glycerol 3-phosphate => CMP + H+ + Phosphatidylglycerophosphate (12-methyl-tetradecanoyl, anteiso-C15)  (cytosol)
   Genes: M083_RS06555

64. anteisopentadecanoyl-CDPdiacylglycerol-serine O-phosphatidyltransferase, EC 2.7.8.8
   CDP-1,2-dianteisopentadecanoylglycerol (12-methyl-tetradecanoyl, anteiso-C15) + L-serine => CMP + H+ + Phosphatidylserine (12-methyl-tetradecanoyl, anteiso-C15)  (cytosol)
   Genes: M083_RS18235

65. anteisopentadecanoyl-phosphatidylserine decarboxylase, EC 4.1.1.65
   H+ + Phosphatidylserine (12-methyl-tetradecanoyl, anteiso-C15) => CO2 + Phosphatidylethanolamine (12-methyl-tetradecanoyl, anteiso-C15)  (cytosol)
   Genes: M083_RS18230

66. anteisoheptadecanoyl-1-acylglycerol-3-phosphate O-acyltransferase, EC 2.3.1.51
   1-anteisoheptadecanoyl-sn-glycerol 3-phosphate (14-methyl-hexadecanoyl, anteiso-C17) + fa12coa,Anteiso-C17:0 CoA Anteisoheptadecanoyl-CoA => CoA + 1,2-dianteisoheptadecanoyl-sn-glycerol 3-phosphate (14-methyl-hexadecanoyl, anteiso-C17)  (cytosol)
   Genes: M083_RS08540 or M083_RS06565

67. anteisoheptadecanoyl-phosphatidate cytidylyltransferase, EC 2.7.7.41
   CTP + H+ + 1,2-dianteisoheptadecanoyl-sn-glycerol 3-phosphate (14-methyl-hexadecanoyl, anteiso-C17) => CDP-1,2-dianteisoheptadecanoylglycerol (14-methyl-hexadecanoyl, anteiso-C17) + Diphosphate  (cytosol)
   Genes: M083_RS17795 or M083_RS06560

68. anteisoheptadecanoyl-CDPdiacylglycerolsn-glycerol-3-phosphate 3-phosphatidyltransferase, EC 2.7.8.5
   CDP-1,2-dianteisoheptadecanoylglycerol (14-methyl-hexadecanoyl, anteiso-C17) + Glycerol 3-phosphate => CMP + H+ + Phosphatidylglycerophosphate (14-methyl-hexadecanoyl, anteiso-C17)  (cytosol)
   Genes: M083_RS06555

69. anteisoheptadecanoyl-Phosphatidylglycerophosphate phosphohydrolase, EC 3.1.3.27
   H2O + Phosphatidylglycerophosphate (14-methyl-hexadecanoyl, anteiso-C17) => Phosphatidylglycerol (14-methyl-hexadecanoyl, anteiso-C17) + phosphate  (cytosol)

70. anteisoheptadecanoyl-CDPdiacylglycerol-serine O-phosphatidyltransferase, EC 2.7.8.8
   CDP-1,2-dianteisoheptadecanoylglycerol (14-methyl-hexadecanoyl, anteiso-C17) + L-serine => CMP + H+ + Phosphatidylserine (14-methyl-hexadecanoyl, anteiso-C17)  (cytosol)
   Genes: M083_RS18235

71. anteisoheptadecanoyl-phosphatidylserine decarboxylase, EC 4.1.1.65
   H+ + Phosphatidylserine (14-methyl-hexadecanoyl, anteiso-C17) => CO2 + Phosphatidylethanolamine (14-methyl-hexadecanoyl, anteiso-C17)  (cytosol)
   Genes: M083_RS18230

72. anteisoheptadecanoyl-glycerol-3-phosphate O-acyltransferase, EC 2.3.1.15
   fa12coa,Anteiso-C17:0 CoA Anteisoheptadecanoyl-CoA + Glycerol 3-phosphate => 1-anteisoheptadecanoyl-sn-glycerol 3-phosphate (14-methyl-hexadecanoyl, anteiso-C17) + CoA  (cytosol)

73. CDP-diacylglycerol synthetase (n-C12:0), EC 2.7.7.41
   CTP + H+ + 1,2-didodecanoyl-sn-glycerol 3-phosphate => CDP-1,2-didodecanoylglycerol + Diphosphate  (cytosol)
   Genes: M083_RS17795 or M083_RS06560

74. Phosphatidylglycerol synthase (n-C12:0), EC 2.7.8.5
   CDP-1,2-didodecanoylglycerol + Glycerol 3-phosphate => CMP + H+ + Phosphatidylglycerophosphate (didodecanoyl, n-C12:0)  (cytosol)
   Genes: M083_RS06555

75. Phosphatidylserine syntase (n-C12:0), EC 2.7.8.8
   CDP-1,2-didodecanoylglycerol + L-serine => CMP + H+ + phosphatidylserine (didodecanoyl, n-C12:0)  (cytosol)
   Genes: M083_RS18235

76. Phosphatidylserine decarboxylase (n-C12:0), EC 4.1.1.65
   H+ + phosphatidylserine (didodecanoyl, n-C12:0) => CO2 + phosphatidylethanolamine (didodecanoyl, n-C12:0)  (cytosol)
   Genes: M083_RS18230

77. 1-tetradecanoyl-sn-glycerol 3-phosphate O-acyltransferase (n-C14:0), EC 2.3.1.51
   1-tetradecanoyl-sn-glycerol 3-phosphate + Myristoyl-ACP (n-C14:0ACP) => acyl carrier protein + 1,2-ditetradecanoyl-sn-glycerol 3-phosphate  (cytosol)
   Genes: M083_RS08540 or M083_RS06565

78. 1-tetradec-7-enoyl-sn-glycerol 3-phosphate O-acyltransferase (n-C14:1), EC 2.3.1.51
   1-tetradec-7-enoyl-sn-glycerol 3-phosphate + cis-tetradec-7-enoyl-[acyl-carrier protein] (n-C14:1) => acyl carrier protein + 1,2-ditetradec-7-enoyl-sn-glycerol 3-phosphate  (cytosol)
   Genes: M083_RS08540 or M083_RS06565

79. CDP-diacylglycerol synthetase (n-C14:1), EC 2.7.7.41
   CTP + H+ + 1,2-ditetradec-7-enoyl-sn-glycerol 3-phosphate => CDP-1,2-ditetradec-7-enoylglycerol + Diphosphate  (cytosol)
   Genes: M083_RS06560 or M083_RS17795

80. Phosphatidylglycerol synthase (n-C14:1), EC 2.7.8.5
   CDP-1,2-ditetradec-7-enoylglycerol + Glycerol 3-phosphate => CMP + H+ + Phosphatidylglycerophosphate (ditetradec-7-enoyl, n-C14:1)  (cytosol)
   Genes: M083_RS06555

81. Phosphatidylserine syntase (n-C14:1), EC 2.7.8.8
   CDP-1,2-ditetradec-7-enoylglycerol + L-serine => CMP + H+ + phosphatidylserine (ditetradec-7-enoyl, n-C14:1)  (cytosol)
   Genes: M083_RS18235

82. Phosphatidylserine decarboxylase (n-C14:1), EC 4.1.1.65
   H+ + phosphatidylserine (ditetradec-7-enoyl, n-C14:1) => CO2 + phosphatidylethanolamine (ditetradec-7-enoyl, n-C14:1)  (cytosol)
   Genes: M083_RS18230

83. 1-hexadecanoyl-sn-glycerol 3-phosphate O-acyltransferase (n-C16:0), EC 2.3.1.51
   1-hexadecanoyl-sn-glycerol 3-phosphate + Palmitoyl-ACP (n-C16:0ACP) => acyl carrier protein + 1,2-dihexadecanoyl-sn-glycerol 3-phosphate  (cytosol)
   Genes: M083_RS06565 or M083_RS08540

84. 1-hexadec-7-enoyl-sn-glycerol 3-phosphate O-acyltransferase (n-C16:1), EC 2.3.1.51
   1-hexadec-9-enoyl-sn-glycerol 3-phosphate + cis-hexadec-9-enoyl-[acyl-carrier protein] (n-C16:1) => acyl carrier protein + 1,2-dihexadec-9-enoyl-sn-glycerol 3-phosphate  (cytosol)
   Genes: M083_RS06565 or M083_RS08540

85. CDP-diacylglycerol synthetase (n-C16:1), EC 2.7.7.41
   CTP + H+ + 1,2-dihexadec-9-enoyl-sn-glycerol 3-phosphate => CDP-1,2-dihexadec-9-enoylglycerol + Diphosphate  (cytosol)
   Genes: M083_RS06560 or M083_RS17795

86. Phosphatidylglycerol synthase (n-C16:1), EC 2.7.8.5
   CDP-1,2-dihexadec-9-enoylglycerol + Glycerol 3-phosphate => CMP + H+ + Phosphatidylglycerophosphate (dihexadec-9-enoyl, n-C16:1)  (cytosol)
   Genes: M083_RS06555

87. Phosphatidylserine syntase (n-C16:1), EC 2.7.8.8
   CDP-1,2-dihexadec-9-enoylglycerol + L-serine => CMP + H+ + phosphatidylserine (dihexadec-9-enoyl, n-C16:1)  (cytosol)
   Genes: M083_RS18235

88. Phosphatidylserine decarboxylase (n-C16:1), EC 4.1.1.65
   H+ + phosphatidylserine (dihexadec-9-enoyl, n-C16:1) => CO2 + phosphatidylethanolamine (dihexadec-9enoyl, n-C16:1)  (cytosol)
   Genes: M083_RS18230

89. 1-octadec-7-enoyl-sn-glycerol 3-phosphate O-acyltransferase (n-C18:1), EC 2.3.1.51
   1-octadec-11-enoyl-sn-glycerol 3-phosphate + cis-octadec-11-enoyl-[acyl-carrier protein] (n-C18:1) => acyl carrier protein + 1,2-dioctadec-11-enoyl-sn-glycerol 3-phosphate  (cytosol)
   Genes: M083_RS06565 or M083_RS08540

90. CDP-diacylglycerol synthetase (n-C18:1), EC 2.7.7.41
   CTP + H+ + 1,2-dioctadec-11-enoyl-sn-glycerol 3-phosphate => CDP-1,2-dioctadec-11-enoylglycerol + Diphosphate  (cytosol)
   Genes: M083_RS17795 or M083_RS06560

91. Phosphatidylglycerol synthase (n-C18:1), EC 2.7.8.5
   CDP-1,2-dioctadec-11-enoylglycerol + Glycerol 3-phosphate => CMP + H+ + Phosphatidylglycerophosphate (dioctadec-11-enoyl, n-C18:1)  (cytosol)
   Genes: M083_RS06555

92. Phosphatidylserine syntase (n-C18:1), EC 2.7.8.8
   CDP-1,2-dioctadec-11-enoylglycerol + L-serine => CMP + H+ + phosphatidylserine (dioctadec-11-enoyl, n-C18:1)  (cytosol)
   Genes: M083_RS18235

93. Phosphatidylserine decarboxylase (n-C18:1), EC 4.1.1.65
   H+ + phosphatidylserine (dioctadec-11-enoyl, n-C18:1) => CO2 + phosphatidylethanolamine (dioctadec-11-enoyl, n-C18:1)  (cytosol)
   Genes: M083_RS18230

94. diacylglycerol kinase (n-C12:0), EC 2.7.1.107
   1,2-Diacyl-sn-glycerol (didodecanoyl, n-C12:0) + ATP => ADP + H+ + 1,2-didodecanoyl-sn-glycerol 3-phosphate  (cytosol)
   Genes: M083_RS11720

95. diacylglycerol kinase (n-C14:0), EC 2.7.1.107
   1,2-Diacyl-sn-glycerol (ditetradecanoyl, n-C14:0) + ATP => ADP + H+ + 1,2-ditetradecanoyl-sn-glycerol 3-phosphate  (cytosol)
   Genes: M083_RS11720

96. diacylglycerol kinase (n-C14:1), EC 2.7.1.107
   1,2-Diacyl-sn-glycerol (ditetradec-7-enoyl, n-C14:1) + ATP => ADP + H+ + 1,2-ditetradec-7-enoyl-sn-glycerol 3-phosphate  (cytosol)
   Genes: M083_RS11720

97. diacylglycerol kinase (n-C16:0), EC 2.7.1.107
   1,2-Diacyl-sn-glycerol (dihexadecanoyl, n-C16:0) + ATP => ADP + H+ + 1,2-dihexadecanoyl-sn-glycerol 3-phosphate  (cytosol)
   Genes: M083_RS11720

98. diacylglycerol kinase (n-C16:1), EC 2.7.1.107
   1,2-Diacyl-sn-glycerol (dihexadec-9-enoyl, n-C16:1) + ATP => ADP + H+ + 1,2-dihexadec-9-enoyl-sn-glycerol 3-phosphate  (cytosol)
   Genes: M083_RS11720

99. diacylglycerol kinase (n-C18:0), EC 2.7.1.107
   1,2-Diacyl-sn-glycerol (dioctadecanoyl, n-C18:0) + ATP => ADP + H+ + 1,2-dioctadecanoyl-sn-glycerol 3-phosphate  (cytosol)
   Genes: M083_RS11720

100. diacylglycerol kinase (n-C18:1), EC 2.7.1.107
   1,2-Diacyl-sn-glycerol (dioctadec-11-enoyl, n-C18:1) + ATP => ADP + H+ + 1,2-dioctadec-11-enoyl-sn-glycerol 3-phosphate  (cytosol)
   Genes: M083_RS11720

101. Glycerophosphodiester Phosphodiesterase (Glycerophosphocholine), EC 3.1.4.2, 3.1.4.46
   sn-Glycero-3-phosphocholine + H2O => Choline + Glycerol 3-phosphate + H+  (cytosol)
   Genes: M083_RS01245 or M083_RS10070 or M083_RS02245

102. glycerol-3-phosphate acyltransferase (C18:0), EC 2.3.1.15
   Glycerol 3-phosphate + Octadecanoyl-ACP (n-C18:0ACP) => 1-octadecanoyl-sn-glycerol 3-phosphate + acyl carrier protein  (cytosol)

103. 1-octadecanoyl-sn-glycerol 3-phosphate O-acyltransferase (n-C18:0), EC 2.3.1.51
   1-octadecanoyl-sn-glycerol 3-phosphate + Octadecanoyl-ACP (n-C18:0ACP) => acyl carrier protein + 1,2-dioctadecanoyl-sn-glycerol 3-phosphate  (cytosol)
   Genes: M083_RS08540 or M083_RS06565

104. Glycerol-3-Phosphate Dehydrogenase (NAD), EC 1.1.1.94
   Glycerol 3-phosphate + NAD+ <=> Dihydroxyacetone phosphate + H+ + NADH  (cytosol)
   Genes: M083_RS05525

105. Alkaline Phosphatase, EC 3.1.3.1
   Dihydroxyacetone phosphate + H2O => glycerone + phosphate  (cytosol)
   Genes: M083_RS13265 or M083_RS19185 or M083_RS16470

106. glycerol-3-phosphate dehydrogenase (NADP), EC 1.1.1.94
   Glycerol 3-phosphate + NADP+ => Dihydroxyacetone phosphate + H+ + NADPH  (cytosol)
   Genes: M083_RS05525

107. Glycerophosphodiester phosphodiesterase (Glycerophosphoethanolamine), EC 3.1.4.46
   sn-Glycero-3-phosphoethanolamine + H2O => Ethanolamine + Glycerol 3-phosphate + H+  (cytosol)
   Genes: M083_RS01245 or M083_RS02245 or M083_RS10070

108. Glycerophosphodiester phosphodiesterase (Glycerophosphoglycerol), EC 3.1.4.46
   Glycerophosphoglycerol + H2O => Glycerol 3-phosphate + Glycerol + H+  (cytosol)
   Genes: M083_RS01245 or M083_RS10070 or M083_RS02245

109. anteisoheptadecanoyl-Diacylglycerol kinase, EC 2.7.1.107
   1,2-Dianteisoheptadecanoyl-sn-glycerol + ATP => ADP + H+ + 1,2-dianteisoheptadecanoyl-sn-glycerol 3-phosphate (14-methyl-hexadecanoyl, anteiso-C17)  (cytosol)
   Genes: M083_RS11720

110. anteisopentadecanoyl-Diacylglycerol kinase, EC 2.7.1.107
   1,2-Dianteisopentadecanoyl-sn-glycerol + ATP => ADP + H+ + 1,2-dianteisopentadecanoyl-sn-glycerol 3-phosphate (12-methyl-tetradecanoyl, anteiso-C15)  (cytosol)
   Genes: M083_RS11720

111. isoheptadecanoyl-Diacylglycerol kinase, EC 2.7.1.107
   1,2-Diisoheptadecanoyl-sn-glycerol + ATP => ADP + H+ + 1,2-diisoheptadecanoyl-sn-glycerol 3-phosphate (15-methyl-hexadecanoyl, iso-C17)  (cytosol)
   Genes: M083_RS11720

112. isohexadecanoyl-Diacylglycerol kinase, EC 2.7.1.107
   1,2-Diisohexadecanoyl-sn-glycerol + ATP => ADP + H+ + 1,2-diisohexadecanoyl-sn-glycerol 3-phosphate (14-methyl-pentadecanoyl, iso-C16)  (cytosol)
   Genes: M083_RS11720

113. isopentadecanoyl-Diacylglycerol kinase, EC 2.7.1.107
   1,2-Diisopentadecanoyl-sn-glycerol + ATP => ADP + H+ + 1,2-diisopentadecanoyl-sn-glycerol 3-phosphate (13-methyl-tetradecanoyl, iso-C15)  (cytosol)
   Genes: M083_RS11720

114. isotetradecanoyl-Diacylglycerol kinase, EC 2.7.1.107
   1,2-Diisotetradecanoyl-sn-glycerol + ATP => ADP + H+ + 1,2-diisotetradecanoyl-sn-glycerol 3-phosphate (12-methyl-tridecanoyl, iso-C14)  (cytosol)
   Genes: M083_RS11720